T cell receptor signaling pathway - Phyllostomus hastatus (greater spear-nosed bat)
KEGG pathway phas04660
Organism: Phyllostomus hastatus (greater spear-nosed bat) (Eukaryotes > Animals > Mammals > Chiroptera)
Projected from a reference pathway through KEGG orthologs, so not all of it need apply to this organism.
Class: Organismal Systems > Immune system

Activation of T lymphocytes is a key event for an efficient response of the immune system. It requires the involvement of the T-cell receptor (TCR) as well as costimulatory molecules such as CD28. Engagement of these receptors through the interaction with a foreign antigen associated with major histocompatibility complex molecules and CD28 counter-receptors B7.1/B7.2, respectively, results in a series of signaling cascades. These cascades comprise an array of protein-tyrosine kinases, phosphatases, GTP-binding proteins and adaptor proteins that regulate generic and specialised functions, leading to T-cell proliferation, cytokine production and differentiation into effector cells.

Interactions and regulation (reference wiring, genes placed by orthology):
* PTPRC activates LCK and FYN by dephosphorylation.
* FYN activates LCK and 123811734 [ZAP70] by phosphorylation.
* LCK activates 123811734 [ZAP70] by phosphorylation.
* 123811734 [ZAP70] binds CD247 and DLG1.
* 123811734 [ZAP70] activates MAPK12 group (MAPK12, MAPK11, MAPK13, MAPK14), LAT and LCP2 by phosphorylation.
* CD247 binds FYN (phosphorylation).
* DLG1 binds MAPK12 group.
* MAPK12 group indirectly activates NFATC2/NFATC1/NFATC3.
* NFATC2/NFATC1/NFATC3 induces expression of IL2, IL4, IL5, IL10, IFNG, CSF2, TNF and CDK4.
* LAT binds GRAP2.
* GRAP2 binds LCP2.
* CD4/CD8A/CD8B binds LCK.
* CD3E binds FYN (phosphorylation).
* CBLB inhibits LCK and FYN by ubiquitination.
* CBLB inhibits 123811734 [ZAP70] by ubiquitination.
* NCK1/NCK2 binds LCP2.
* NCK1/NCK2 activates PAK1 group (PAK1, PAK2, PAK3, PAK4, PAK5, 123825630 [PAK1], 123808510 [PAK6]) by phosphorylation.
* GRB2 binds LAT.
* GRB2 activates SOS2/SOS1.
* SOS2/SOS1 activates RASGRP1.
* RASGRP1 activates HRAS/KRAS/NRAS.
* HRAS/KRAS/NRAS acts indirectly on FOS/JUN.
* HRAS/KRAS/NRAS activates RAF1.
* RAF1 activates MAP2K1/MAP2K2 by phosphorylation.
* MAP2K1/MAP2K2 activates MAPK1/MAPK3 by phosphorylation.
* MAPK1/MAPK3 activates FOS/JUN by phosphorylation.
* FOS/JUN induces expression of IL2, IL4, IL5, IL10, IFNG, CSF2, TNF and CDK4.
* ITK/TEC binds LCP2.
* ITK/TEC activates VAV3/VAV1/VAV2 and PLCG1 by phosphorylation.
* VAV3/VAV1/VAV2 binds LCP2.
* VAV3/VAV1/VAV2 activates CDC42/RHOA/123824520 [RHOA].
* PLCG1 binds LCP2 and LAT.
* PLCG1 is linked to PRKCQ and RASGRP1 via Diacylglycerol.
* PLCG1 activates D-myo-Inositol 1,4,5-trisphosphate.
* PRKCQ activates MAP3K7.
* PRKCQ activates CARD11 by phosphorylation.
* MAP3K7 activates IKBKB by phosphorylation.
* IKBKB phosphorylates NFKBIB/NFKBIA/NFKBIE.
* NFKBIB/NFKBIA/NFKBIE dissociates from NFKB1/RELA.
* NFKB1/RELA induces expression of IL2, IL4, IL5, IL10, IFNG, CSF2, TNF and CDK4.
* Calcium cation activates PPP3CA group (PPP3CA, PPP3CB, PPP3CC, PPP3R1, PPP3R2).
* PPP3CA group activates NFATC2/NFATC1/NFATC3 by dephosphorylation.
* PTPN6/PTPN11 binds PDCD1 and CTLA4.
* PTPN6/PTPN11 inhibits 123811734 [ZAP70], CD247 and PIK3CA group (PIK3CA, PIK3CB, PIK3CD, PIK3R1, PIK3R2, 123832298 [PIK3R1_2_3]) by dephosphorylation.
* PDCD1 activates PPP2CB group (PPP2CB, PPP2CA, PPP2R1B, PPP2R1A, PPP2R2B, PPP2R2C, PPP2R2A, PPP2R2D, PPP2R3C, PPP2R3B, PPP2R3A, PPP2R5E, PPP2R5C, PPP2R5A, PPP2R5D, PPP2R5B).
* PPP2CB group inhibits AKT1/AKT2/AKT3 by dephosphorylation.
* AKT1/AKT2/AKT3 inhibits GSK3B by phosphorylation.
* AKT1/AKT2/AKT3 activates MAP3K8 by phosphorylation.
* MAP3K8 activates MAP3K14 by phosphorylation.
* MAP3K14 activates the complex of IKBKB + IKBKG + CHUK by phosphorylation.
* GSK3B inhibits NFATC2/NFATC1/NFATC3 by phosphorylation.
* PIK3CA group is linked to AKT1/AKT2/AKT3 via Phosphatidylinositol-3,4,5-trisphosphate.
* PIK3CA group is linked to PDPK1 (relation type not given).
* PDPK1 activates AKT1/AKT2/AKT3 by phosphorylation.
* BCL10 binds MAP3K7.
* The complex of MALT1 + BCL10 + CARD11 activates IKBKG by ubiquitination.
* MAP2K7 activates MAP3K7 and MAPK10/MAPK9/MAPK8 by phosphorylation.
* MAPK10/MAPK9/MAPK8 activates FOS/JUN by phosphorylation.
* ICOS activates CD40LG and PIK3CA group.
* CD28 activates GRB2 and PIK3CA group.

Genes:
* VAV3 (123804403): guanine nucleotide exchange factor VAV3 isoform X1 [K05730]
* NRAS (123804414): GTPase NRas [K07828]
* PAK3 (123805160): serine/threonine-protein kinase PAK 3 isoform X1 [K05733; EC 2.7.11.1]
* PAK1 (123805534): serine/threonine-protein kinase PAK 1 [K04409; EC 2.7.11.1]
* NFATC3 (123805975): nuclear factor of activated T-cells, cytoplasmic 3 isoform X1 [K17333]
* MAPK1 (123806569): mitogen-activated protein kinase 1 [K04371; EC 2.7.11.24]
* PPP3CA (123806766): serine/threonine-protein phosphatase 2B catalytic subunit alpha isoform isoform X1 [K04348; EC 3.1.3.16]
* NFKB1 (123806785): nuclear factor NF-kappa-B p105 subunit isoform X1 [K02580]
* MAPK10 (123806902): mitogen-activated protein kinase 10 isoform X1 [K04440; EC 2.7.11.24]
* PDPK1 (123807097): 3-phosphoinositide-dependent protein kinase 1 [K06276; EC 2.7.11.1]
* MAPK9 (123807193): mitogen-activated protein kinase 9 isoform X1 [K04440; EC 2.7.11.24]
* HRAS (123807317): GTPase HRas isoform X1 [K02833]
* PPP2CB (123807483): serine/threonine-protein phosphatase 2A catalytic subunit beta isoform [K04382; EC 3.1.3.16]
* IKBKB (123807522): inhibitor of nuclear factor kappa-B kinase subunit beta isoform X1 [K07209; EC 2.7.11.10]
* SOS2 (123807983): son of sevenless homolog 2 isoform X1 [K03099]
* RASGRP1 (123808019): RAS guanyl-releasing protein 1 isoform X1 [K04350]
* PPP2R5E (123808039): serine/threonine-protein phosphatase 2A 56 kDa regulatory subunit epsilon isoform isoform X1 [K11584]
* MAP2K1 (123808110): dual specificity mitogen-activated protein kinase kinase 1 isoform X1 [K04368; EC 2.7.12.2]
* PPP2R5C (123808140): serine/threonine-protein phosphatase 2A 56 kDa regulatory subunit gamma isoform isoform X1 [K11584]
* FOS (123808226): proto-oncogene c-Fos [K04379]
* 123808510: serine/threonine-protein kinase PAK 6 [K05735; EC 2.7.11.1]
* LCP2 (123808561): lymphocyte cytosolic protein 2 isoform X1 [K07361]
* AKT1 (123808608): RAC-alpha serine/threonine-protein kinase [K04456; EC 2.7.11.1]
* CARD11 (123809299): caspase recruitment domain-containing protein 11 [K07367]
* PPP2CA (123809960): serine/threonine-protein phosphatase 2A catalytic subunit alpha isoform [K04382; EC 3.1.3.16]
* TNF (123810433): tumor necrosis factor isoform X1 [K03156]
* CD4 (123810628): T-cell surface glycoprotein CD4 [K06454]
* PTPN6 (123810706): tyrosine-protein phosphatase non-receptor type 6 isoform X1 [K05697; EC 3.1.3.48]
* SOS1 (123811120): son of sevenless homolog 1 isoform X1 [K03099]
* PPP3R1 (123811378): calcineurin subunit B type 1 [K06268]
* NCK2 (123811711): cytoplasmic protein NCK2 [K19862]
* CD8B (123811731): T-cell surface glycoprotein CD8 beta chain isoform X1 [K06459]
* 123811734: tyrosine-protein kinase ZAP-70 isoform X1 [K07360; EC 2.7.10.2]
* CSF2 (123811909): granulocyte-macrophage colony-stimulating factor [K05427]
* CD8A (123812205): T-cell surface glycoprotein CD8 alpha chain [K06458]
* KRAS (123812406): GTPase KRas isoform X1 [K07827]
* CDK4 (123812897): cyclin-dependent kinase 4 [K02089; EC 2.7.11.22]
* IL4 (123812938): interleukin-4 [K05430]
* IL5 (123812946): interleukin-5 [K05428]
* IFNG (123812973): interferon gamma [K04687]
* PPP2R2B (123813225): serine/threonine-protein phosphatase 2A 55 kDa regulatory subunit B beta isoform isoform X1 [K04354]
* ITK (123813227): tyrosine-protein kinase ITK/TSK [K07363; EC 2.7.10.2]
* MAP2K2 (123813640): dual specificity mitogen-activated protein kinase kinase 2 [K04369; EC 2.7.12.2]
* IL2 (123814106): interleukin-2 [K05429]
* VAV1 (123814146): proto-oncogene vav isoform X1 [K05730]
* RAF1 (123814364): RAF proto-oncogene serine/threonine-protein kinase isoform X1 [K04366; EC 2.7.11.1]
* PLCG1 (123814793): 1-phosphatidylinositol 4,5-bisphosphate phosphodiesterase gamma-1 isoform X1 [K01116; EC 3.1.4.11]
* NFATC2 (123815210): nuclear factor of activated T-cells, cytoplasmic 2 isoform X1 [K17332]
* PAK5 (123815356): serine/threonine-protein kinase PAK 5 [K05736; EC 2.7.11.1]
* TEC (123815799): tyrosine-protein kinase Tec isoform X1 [K07364; EC 2.7.10.2]
* PPP2R2C (123815904): protein phosphatase 2, regulatory subunit B, gamma isoform X1 [K04354]
* GRAP2 (123816075): GRB2-related adapter protein 2 [K07366]
* MAPK12 (123816206): mitogen-activated protein kinase 12 [K04441; EC 2.7.11.24]
* MAPK11 (123816247): mitogen-activated protein kinase 11 isoform X1 [K04441; EC 2.7.11.24]
* BCL10 (123816520): B-cell lymphoma/leukemia 10 [K07368]
* 123816833: T cell receptor alpha chain V region [K10784]
* MAP3K14 (123817083): mitogen-activated protein kinase kinase kinase 14 [K04466; EC 2.7.11.25]
* GRB2 (123817350): growth factor receptor-bound protein 2 [K04364]
* PPP2R1B (123818226): serine/threonine-protein phosphatase 2A 65 kDa regulatory subunit A beta isoform isoform X1 [K03456]
* PPP2R5A (123818512): serine/threonine-protein phosphatase 2A 56 kDa regulatory subunit alpha isoform [K11584]
* CD247 (123818568): T-cell surface glycoprotein CD3 zeta chain [K06453]
* CD3E (123818673): T-cell surface glycoprotein CD3 epsilon chain [K06451]
* CD3G (123818852): T-cell surface glycoprotein CD3 gamma chain [K06452]
* CD40LG (123819099): CD40 ligand [K03161]
* CD3D (123819998): T-cell surface glycoprotein CD3 delta chain isoform X1 [K06450]
* PPP3R2 (123820198): calcineurin subunit B type 2 [K06268]
* IL10 (123820638): interleukin-10 [K05443]
* PPP3CB (123820880): serine/threonine-protein phosphatase 2B catalytic subunit beta isoform isoform X1 [K04348; EC 3.1.3.16]
* MAPK8 (123820887): mitogen-activated protein kinase 8 isoform X1 [K04440; EC 2.7.11.24]
* PTPN11 (123820995): tyrosine-protein phosphatase non-receptor type 11 isoform X1 [K07293; EC 3.1.3.48]
* PPP2R5D (123821502): serine/threonine-protein phosphatase 2A 56 kDa regulatory subunit delta isoform [K11584]
* FYN (123821592): tyrosine-protein kinase Fyn isoform X1 [K05703; EC 2.7.10.2]
* NFKBIE (123821614): NF-kappa-B inhibitor epsilon [K05872]
* MAP3K7 (123821751): mitogen-activated protein kinase kinase kinase 7 isoform X1 [K04427; EC 2.7.11.25]
* MAPK13 (123822258): mitogen-activated protein kinase 13 [K04441; EC 2.7.11.24]
* MAPK14 (123822259): mitogen-activated protein kinase 14 isoform X1 [K04441; EC 2.7.11.24]
* IKBKG (123823081): NF-kappa-B essential modulator isoform X1 [K07210]
* PDCD1 (123823240): programmed cell death protein 1 isoform X1 [K06744]
* VAV2 (123823384): guanine nucleotide exchange factor VAV2 isoform X1 [K05730]
* AKT2 (123823743): RAC-beta serine/threonine-protein kinase [K04456; EC 2.7.11.1]
* NFKBIB (123823806): NF-kappa-B inhibitor beta [K02581]
* PAK4 (123823859): serine/threonine-protein kinase PAK 4 [K05734; EC 2.7.11.1]
* PPP2R1A (123824185): serine/threonine-protein phosphatase 2A 65 kDa regulatory subunit A alpha isoform [K03456]
* 123824520: transforming protein RhoA-like isoform X1 [K04513]
* PIK3R1 (123824527): phosphatidylinositol 3-kinase regulatory subunit alpha isoform X1 [K02649]
* PPP2R3C (123825185): serine/threonine-protein phosphatase 2A regulatory subunit B'' subunit gamma [K11583]
* NFKBIA (123825207): NF-kappa-B inhibitor alpha [K04734]
* MAPK3 (123825523): mitogen-activated protein kinase 3 [K04371; EC 2.7.11.24]
* LAT (123825544): linker for activation of T-cells family member 1 isoform X1 [K07362]
* 123825630: LOW QUALITY PROTEIN: serine/threonine-protein kinase PAK 1-like [K04409; EC 2.7.11.1]
* NFATC1 (123826011): nuclear factor of activated T-cells, cytoplasmic 1 isoform X1 [K04446]
* MALT1 (123826073): mucosa-associated lymphoid tissue lymphoma translocation protein 1 isoform X1 [K07369; EC 3.4.22.-]
* MAP2K7 (123826609): dual specificity mitogen-activated protein kinase kinase 7 isoform X1 [K04431; EC 2.7.12.2]
* PIK3CA (123826750): phosphatidylinositol 4,5-bisphosphate 3-kinase catalytic subunit alpha isoform [K00922; EC 2.7.1.153]
* DLG1 (123826784): disks large homolog 1 isoform X1 [K12076]
* PAK2 (123826853): serine/threonine-protein kinase PAK 2 [K04410; EC 2.7.11.1]
* CBLB (123827009): E3 ubiquitin-protein ligase CBL-B isoform X1 [K22517; EC 2.3.2.27]
* GSK3B (123827255): glycogen synthase kinase-3 beta isoform X1 [K03083; EC 2.7.11.26]
* PPP3CC (123828197): serine/threonine-protein phosphatase 2B catalytic subunit gamma isoform isoform X1 [K04348; EC 3.1.3.16]
* PIK3R2 (123828291): phosphatidylinositol 3-kinase regulatory subunit beta [K02649]
* PPP2R2A (123828358): serine/threonine-protein phosphatase 2A 55 kDa regulatory subunit B alpha isoform isoform X1 [K04354]
* CHUK (123828668): inhibitor of nuclear factor kappa-B kinase subunit alpha isoform X1 [K04467; EC 2.7.11.10]
* PPP2R2D (123828790): serine/threonine-protein phosphatase 2A 55 kDa regulatory subunit B delta isoform isoform X1 [K04354]
* CD28 (123828916): T-cell-specific surface glycoprotein CD28 isoform X1 [K06470]
* ICOS (123829080): inducible T-cell costimulator [K06713]
* CTLA4 (123829285): cytotoxic T-lymphocyte protein 4 isoform X1 [K06538]
* RELA (123829518): transcription factor p65 [K04735]
* PPP2R5B (123829552): serine/threonine-protein phosphatase 2A 56 kDa regulatory subunit beta isoform [K11584]
* PPP2R3B (123830018): serine/threonine-protein phosphatase 2A regulatory subunit B'' subunit beta isoform X1 [K11583]
* RHOA (123830380): transforming protein RhoA [K04513]
* PPP2R3A (123830444): serine/threonine-protein phosphatase 2A regulatory subunit B'' subunit alpha isoform X1 [K11583]
* NCK1 (123830555): cytoplasmic protein NCK1 isoform X1 [K07365]
* PIK3CB (123830565): phosphatidylinositol 4,5-bisphosphate 3-kinase catalytic subunit beta isoform isoform X1 [K00922; EC 2.7.1.153]
* MAP3K8 (123831179): mitogen-activated protein kinase kinase kinase 8 [K04415; EC 2.7.11.25]
* PRKCQ (123831273): protein kinase C theta type isoform X1 [K18052; EC 2.7.11.13]
* JUN (123831409): transcription factor AP-1 [K04448]
* CDC42 (123831835): cell division control protein 42 homolog isoform X1 [K04393]
* PIK3CD (123831922): phosphatidylinositol 4,5-bisphosphate 3-kinase catalytic subunit delta isoform isoform X1 [K00922; EC 2.7.1.153]
* LCK (123832115): tyrosine-protein kinase Lck isoform X1 [K05856; EC 2.7.10.2]
* AKT3 (123832297): RAC-gamma serine/threonine-protein kinase [K04456; EC 2.7.11.1]
* 123832298: phosphatidylinositol 3-kinase regulatory subunit gamma isoform X1 [K02649]
* PTPRC (123832435): receptor-type tyrosine-protein phosphatase C isoform X1 [K06478; EC 3.1.3.48]

Compounds on the reference map, across all species:
Calcium cation; Diacylglycerol; D-myo-Inositol 1,4,5-trisphosphate; Phosphatidylinositol-3,4,5-trisphosphate

Related pathways:
* MAPK signaling pathway; Calcium signaling pathway; NF-kappa B signaling pathway; Ubiquitin mediated proteolysis; PI3K-Akt signaling pathway; Cell adhesion molecules; Regulation of actin cytoskeleton
